MapMan bin: Cell cycle organisation > DNA replication > preinitiation > chromatin stabilizing factor (TSK)
Species: Cardamine hirsuta
Database: MapMan bin assignment (PLAZA 5.0)
Identifier: 13.2.1.7
Parent bin: Cell cycle organisation > DNA replication > preinitiation

Genes assigned to this bin (1):
- CARHR094120
